Fatty acid biosynthesis in Canibacter oris

Class: Lipid metabolism. Proteins placed by automatic annotation (unreviewed entries).

Member: beta-ketoacyl-[acyl-carrier-protein] synthase I (EC 2.3.1.41); beta-ketoacyl-[acyl-carrier-protein] synthase II (EC 2.3.1.179). Genes: F5897_000854 (A0A840DQT7)
  a fatty acyl-[ACP] + malonyl-[ACP] + H(+) = a 3-oxoacyl-[ACP] + holo-[ACP] + CO2 [RHEA:22836]
  (9Z)-hexadecenoyl-[ACP] + malonyl-[ACP] + H(+) = 3-oxo-(11Z)-octadecenoyl-[ACP] + holo-[ACP] + CO2 [RHEA:55040]
Other members. Genes: acpP (F5897_000853, A0A840DIF3)
